Organism: Ammonifex degensii KC4, genome GCF_000024605.1 (Clostridia); 4 of 12 orthologous groups of one pathway present.

- RlmK, 23S rRNA G2069 N7-methylase RlmK or C1962 C5-methylase RlmI (COG1092; EC 2.1.1.264): ADEG_RS04905 (WP_041459076.1, 390 aa)
  guanosine(2069) in 23S rRNA + S-adenosyl-L-methionine = N(2)-methylguanosine(2069) in 23S rRNA + S-adenosyl-L-homocysteine + H(+)
- RlmN, 23S rRNA A2503 and tRNA A37 adenine C2-methylase RlmN (COG0820; EC 2.1.1.192): ADEG_RS06635 (WP_015739297.1, 360 aa)
  (1) adenosine(2503) in 23S rRNA + 2 reduced [2Fe-2S]-[ferredoxin] + 2 S-adenosyl-L-methionine = 2-methyladenosine(2503) in 23S rRNA + 5'-deoxyadenosine + L-methionine + 2 oxidized [2Fe-2S]-[ferredoxin] + S-adenosyl-L-homocysteine. (2) adenosine(37) in tRNA + 2 reduced [2Fe-2S]-[ferredoxin] + 2 S-adenosyl-L-methionine = 2-methyladenosine(37) in tRNA + 5'-deoxyadenosine + L-methionine + 2 oxidized [2Fe-2S]-[ferredoxin] + S-adenosyl-L-homocysteine
- RlhA, 23S rRNA C2501 and tRNA U34 5'-hydroxylation protein RlhA/YrrN/YrrO (COG0826): ADEG_RS02755 (WP_015738570.1, 835 aa)
- RluA, 23S rRNA- or tRNA-specific pseudouridine synthase RluA (COG0564; EC 5.4.99.28;EC 5.4.99.29): ADEG_RS08090 (WP_015739576.1, 331 aa)
  uridine(32) in tRNA = pseudouridine(32) in tRNA; uridine(746) in 23S rRNA = pseudouridine(746) in 23S rRNA
Not found in this genome: RlmE (COG0293), RlmF (COG3129), RlmH (COG1576), RlmJ (COG2961), RlmL (COG0116), RlmM (COG2933), MrnC (COG1939), YhaM (COG3481)

Pathway or system: 23S rRNA modification.
